Entner-Doudoroff pathway in Dyella monticola

Class: Carbohydrate metabolism. Proteins placed by automatic annotation (unreviewed entries).

Member: phosphogluconate dehydratase (EC 4.2.1.12). Genes: edd (DWU98_10755, A0A370X0A0)
  6-phospho-D-gluconate = 2-dehydro-3-deoxy-6-phospho-D-gluconate + H2O [RHEA:17277]
